External stimuli response > symbiont > symbiosis signalling pathway > calcium cation channel (DMI1/Pollux/Castor)
Davidia involucrata, MapMan bin assignment (PLAZA 5.0)

Identifier: 26.10.1.4
Parent bin: External stimuli response > symbiont > symbiosis signalling pathway

Genes assigned to this bin (4):
Dinv14075 Dinv19402 Dinv33216 Dinv44613
